MapMan bin: Photosynthesis > photophosphorylation > photosystem II > photosynthetic acclimation > acclimation factor activities
Species: Vanilla planifolia
Database: MapMan bin assignment (PLAZA 5.0)
Identifier: 1.1.1.5.5
Parent bin: Photosynthesis > photophosphorylation > photosystem II > photosynthetic acclimation
Child terms with annotated genes: Photosynthesis > photophosphorylation > photosystem II > photosynthetic acclimation > acclimation factor activities > acclimation factor (MPH2) (2); Photosynthesis > photophosphorylation > photosystem II > photosynthetic acclimation > acclimation factor activities > acclimation factor (APE) (1); Photosynthesis > photophosphorylation > photosystem II > photosynthetic acclimation > acclimation factor activities > light-responsive regulatory protein (SEP) (4)

Photosynthesis > photophosphorylation > photosystem II > photosynthetic acclimation > acclimation factor activities > acclimation factor (MPH2) (2):
HPP92_024114 HPP92_024119

Photosynthesis > photophosphorylation > photosystem II > photosynthetic acclimation > acclimation factor activities > acclimation factor (APE) (1):
- HPP92_008047

Photosynthesis > photophosphorylation > photosystem II > photosynthetic acclimation > acclimation factor activities > light-responsive regulatory protein (SEP) (4):
- HPP92_004768
- HPP92_025097
- HPP92_013077
- HPP92_018535
